EMBL GEMs Paracoccus alcaliphilus DSM 8512: Tyrosine metabolism
Organism: Paracoccus alcaliphilus DSM 8512
3 reactions and 2 genes.
The model file names no subsystems; reactions are grouped by the subsystem or pathway that their identifiers have in BiGG, VMH, KEGG or MetaCyc, so a group may be only a fragment of its pathway.

reaction | equation | compartment | EC | gene rule | PMID
4C2HM6SADH: 4 carboxy 2 hydroxymuconate 6 semialdehyde dehydrogenase | H2O + NAD+ + 2-Hydroxy-5-carboxymethylmuconate-Semialdehyde → 2 H+ + NADH + 5-Carboxymethyl-2-hydroxymuconate | cytosol | 1.2.1.60 | - | -
HHDDI: 2-hydroxyhepta-2,4-diene-1,7-dioate isomerase | 2-Hydroxyhepta-2-4-dienedioate ⇌ 2-Oxohept-3-ene-1,7-dioate | cytosol | - | WP_090613069.1 | -
OHEDH: 2-oxo-hept-3-ene-1,7-dioate hydratase | H2O + 2-Oxohept-3-ene-1,7-dioate → 2,4-Dihydroxyhept-2-enedioate | cytosol | 4.2.1.- | WP_090611332.1 | -